Organism: Pukyongiella litopenaei. Proteins placed by automatic annotation (unreviewed entries).

Sub-pathway: dTMP from thymine
Step 1 of 2: thymidine phosphorylase (EC 2.4.2.4); pyrimidine-nucleoside phosphorylase (EC 2.4.2.2). Genes: deoA (C6Y53_14330, A0A2S0MSU0)
  thymidine + phosphate = 2-deoxy-alpha-D-ribose 1-phosphate + thymine [RHEA:16037]

Pathway: dTMP biosynthesis via salvage pathway (pyrimidine metabolism) in Pukyongiella litopenaei.
